Regulon: glysoja_013850 targets
Species: Glycine soja
Database: PlantRegMap
Method: promoter scan with the factor's binding motif, no further support

Genes with the motif in their promoter (546):
glysoja_000056, glysoja_000106, glysoja_000131, glysoja_000136, glysoja_000169, glysoja_000294, glysoja_000350, glysoja_000485, glysoja_000814, glysoja_000951, glysoja_001179, glysoja_001195, glysoja_001374, glysoja_001503, glysoja_001846, glysoja_001908, glysoja_002012, glysoja_002025, glysoja_002304, glysoja_002365, glysoja_002508, glysoja_002592, glysoja_002900, glysoja_003028, glysoja_003116,
glysoja_003275, glysoja_003554, glysoja_003565, glysoja_003693, glysoja_003712, glysoja_003781, glysoja_003952, glysoja_004337, glysoja_004350, glysoja_004381, glysoja_004421, glysoja_004469, glysoja_004532, glysoja_004573, glysoja_004732, glysoja_004829, glysoja_004875, glysoja_004940, glysoja_004952, glysoja_005221, glysoja_005240, glysoja_005264, glysoja_005366, glysoja_005626, glysoja_005851,
glysoja_006672, glysoja_006678, glysoja_006709, glysoja_006757, glysoja_006884, glysoja_007076, glysoja_007094, glysoja_007160, glysoja_007252, glysoja_007266, glysoja_007281, glysoja_007597, glysoja_007740, glysoja_007782, glysoja_007932, glysoja_007936, glysoja_007972, glysoja_007982, glysoja_008139, glysoja_008405, glysoja_008614, glysoja_008911, glysoja_009140, glysoja_009156, glysoja_009219,
glysoja_009325, glysoja_009329, glysoja_009390, glysoja_009474, glysoja_009555, glysoja_009696, glysoja_009763, glysoja_009783, glysoja_009955, glysoja_009957, glysoja_010117, glysoja_010187, glysoja_010198, glysoja_010271, glysoja_010328, glysoja_010355, glysoja_010437, glysoja_010455, glysoja_010554, glysoja_010675, glysoja_010854, glysoja_011041, glysoja_011122, glysoja_011200, glysoja_011224,
glysoja_011289, glysoja_011350, glysoja_011825, glysoja_011912, glysoja_011970, glysoja_012057, glysoja_012237, glysoja_012438, glysoja_012467, glysoja_012665, glysoja_012890, glysoja_013046, glysoja_013374, glysoja_013397, glysoja_013685, glysoja_013760, glysoja_013993, glysoja_014017, glysoja_014172, glysoja_014266, glysoja_014510, glysoja_014526, glysoja_014800, glysoja_014835, glysoja_014902,
glysoja_014921, glysoja_014950, glysoja_015190, glysoja_015275, glysoja_015290, glysoja_015298, glysoja_015343, glysoja_015412, glysoja_015538, glysoja_015579, glysoja_015645, glysoja_015695, glysoja_015741, glysoja_015787, glysoja_016010, glysoja_016059, glysoja_016275, glysoja_016456, glysoja_016483, glysoja_016570, glysoja_016576, glysoja_016645, glysoja_016646, glysoja_016802, glysoja_016824,
glysoja_016923, glysoja_017067, glysoja_017071, glysoja_017314, glysoja_017344, glysoja_017346, glysoja_017380, glysoja_017536, glysoja_017554, glysoja_017693, glysoja_017747, glysoja_017761, glysoja_018029, glysoja_018387, glysoja_018439, glysoja_018465, glysoja_018508, glysoja_018578, glysoja_018840, glysoja_018863, glysoja_018868, glysoja_018884, glysoja_018923, glysoja_018949, glysoja_019318,
glysoja_019430, glysoja_019713, glysoja_019745, glysoja_019904, glysoja_020170, glysoja_020211, glysoja_020615, glysoja_020638, glysoja_020658, glysoja_020688, glysoja_020890, glysoja_021422, glysoja_021492, glysoja_021496, glysoja_021787, glysoja_021804, glysoja_021828, glysoja_021896, glysoja_021909, glysoja_021982, glysoja_022067, glysoja_022083, glysoja_022213, glysoja_022228, glysoja_022289,
glysoja_022391, glysoja_022443, glysoja_022943, glysoja_023186, glysoja_023215, glysoja_023568, glysoja_023607, glysoja_023715, glysoja_023733, glysoja_023790, glysoja_023828, glysoja_023832, glysoja_023929, glysoja_023981, glysoja_024003, glysoja_024216, glysoja_024367, glysoja_024436, glysoja_024456, glysoja_024489, glysoja_024524, glysoja_024547, glysoja_024628, glysoja_024670, glysoja_024719,
glysoja_024959, glysoja_025226, glysoja_025276, glysoja_025299, glysoja_025340, glysoja_025403, glysoja_025414, glysoja_025518, glysoja_025613, glysoja_025708, glysoja_025759, glysoja_025838, glysoja_025989, glysoja_026186, glysoja_026205, glysoja_026294, glysoja_026366, glysoja_026374, glysoja_026524, glysoja_026668, glysoja_026772, glysoja_026791, glysoja_026881, glysoja_027024, glysoja_027107,
glysoja_027140, glysoja_027181, glysoja_027254, glysoja_027297, glysoja_027533, glysoja_027587, glysoja_027861, glysoja_027932, glysoja_028047, glysoja_028454, glysoja_028538, glysoja_028545, glysoja_028549, glysoja_028586, glysoja_028603, glysoja_028885, glysoja_029304, glysoja_029327, glysoja_029566, glysoja_029625, glysoja_029664, glysoja_029708, glysoja_029775, glysoja_030119, glysoja_030194,
glysoja_030373, glysoja_030417, glysoja_030450, glysoja_030456, glysoja_030551, glysoja_030582, glysoja_030648, glysoja_030718, glysoja_030841, glysoja_031167, glysoja_031188, glysoja_031294, glysoja_031313, glysoja_031320, glysoja_031628, glysoja_031744, glysoja_032080, glysoja_032143, glysoja_032239, glysoja_032303, glysoja_032312, glysoja_032548, glysoja_032562, glysoja_032626, glysoja_032687,
glysoja_032883, glysoja_032949, glysoja_032960, glysoja_032997, glysoja_033022, glysoja_033042, glysoja_033101, glysoja_033186, glysoja_033278, glysoja_033352, glysoja_033570, glysoja_033987, glysoja_034140, glysoja_034151, glysoja_034174, glysoja_034447, glysoja_034749, glysoja_034774, glysoja_034840, glysoja_035056, glysoja_035200, glysoja_035254, glysoja_035272, glysoja_035371, glysoja_035595,
glysoja_035899, glysoja_035908, glysoja_035954, glysoja_035974, glysoja_036173, glysoja_036293, glysoja_036320, glysoja_036516, glysoja_036602, glysoja_036676, glysoja_036800, glysoja_036848, glysoja_036868, glysoja_037027, glysoja_037098, glysoja_037368, glysoja_037401, glysoja_037470, glysoja_037524, glysoja_037863, glysoja_037887, glysoja_037936, glysoja_038125, glysoja_038147, glysoja_038154,
glysoja_038254, glysoja_038263, glysoja_038281, glysoja_038758, glysoja_039010, glysoja_039078, glysoja_039129, glysoja_039371, glysoja_039540, glysoja_039587, glysoja_039632, glysoja_039795, glysoja_039919, glysoja_039927, glysoja_039955, glysoja_040054, glysoja_040055, glysoja_040060, glysoja_040081, glysoja_040126, glysoja_040194, glysoja_040210, glysoja_040332, glysoja_040473, glysoja_040524,
glysoja_040551, glysoja_040573, glysoja_040582, glysoja_040592, glysoja_040597, glysoja_040598, glysoja_040710, glysoja_040730, glysoja_040736, glysoja_040764, glysoja_040891, glysoja_040934, glysoja_041035, glysoja_041078, glysoja_041177, glysoja_041205, glysoja_041337, glysoja_041378, glysoja_041590, glysoja_041819, glysoja_041852, glysoja_041922, glysoja_042158, glysoja_042242, glysoja_042289,
glysoja_042428, glysoja_042525, glysoja_042541, glysoja_042579, glysoja_042610, glysoja_042616, glysoja_042783, glysoja_042822, glysoja_042866, glysoja_042964, glysoja_043091, glysoja_043127, glysoja_043134, glysoja_043250, glysoja_043357, glysoja_043447, glysoja_043510, glysoja_043638, glysoja_043727, glysoja_043794, glysoja_043806, glysoja_043873, glysoja_043916, glysoja_043988, glysoja_043992,
glysoja_044013, glysoja_044014, glysoja_044031, glysoja_044080, glysoja_044110, glysoja_044157, glysoja_044166, glysoja_044259, glysoja_044288, glysoja_044315, glysoja_044328, glysoja_044394, glysoja_044450, glysoja_044451, glysoja_044665, glysoja_044743, glysoja_044751, glysoja_044755, glysoja_044908, glysoja_044916, glysoja_045036, glysoja_045123, glysoja_045129, glysoja_045145, glysoja_045199,
glysoja_045392, glysoja_045501, glysoja_045557, glysoja_045634, glysoja_045760, glysoja_045767, glysoja_045779, glysoja_045797, glysoja_045802, glysoja_045803, glysoja_045854, glysoja_045873, glysoja_045911, glysoja_045997, glysoja_046072, glysoja_046125, glysoja_046156, glysoja_046158, glysoja_046185, glysoja_046214, glysoja_046241, glysoja_046249, glysoja_046289, glysoja_046306, glysoja_046318,
glysoja_046404, glysoja_046449, glysoja_046491, glysoja_046493, glysoja_046565, glysoja_046682, glysoja_046744, glysoja_046755, glysoja_046804, glysoja_046858, glysoja_046879, glysoja_046893, glysoja_046963, glysoja_047002, glysoja_047021, glysoja_047068, glysoja_047181, glysoja_047200, glysoja_047321, glysoja_047323, glysoja_047378, glysoja_047391, glysoja_047527, glysoja_047542, glysoja_047645,
glysoja_047746, glysoja_047762, glysoja_047952, glysoja_047956, glysoja_047990, glysoja_048033, glysoja_048072, glysoja_048078, glysoja_048114, glysoja_048145, glysoja_048203, glysoja_048221, glysoja_048366, glysoja_048471, glysoja_048577, glysoja_048683, glysoja_048696, glysoja_048852, glysoja_048858, glysoja_048910, glysoja_048947, glysoja_048956, glysoja_048967, glysoja_048969, glysoja_049014,
glysoja_049112, glysoja_049161, glysoja_049263, glysoja_049315, glysoja_049383, glysoja_049521, glysoja_049585, glysoja_049719, glysoja_049795, glysoja_049796, glysoja_049831, glysoja_049884, glysoja_049982, glysoja_049996, glysoja_050000, glysoja_050162, glysoja_050195, glysoja_050275, glysoja_050319, glysoja_050333, glysoja_050362
